L-methionine biosynthesis via de novo pathway in Moniliophthora roreri MCA 2997

Class: Amino-acid biosynthesis. Proteins placed by automatic annotation (unreviewed entries).

Sub-pathway: L-homoserine from L-aspartate
Step 2 of 3: aspartate-semialdehyde dehydrogenase (EC 1.2.1.11). Genes: Moror_11010 (V2WF26)
  L-aspartate 4-semialdehyde + phosphate + NADP(+) = 4-phospho-L-aspartate + NADPH + H(+) [RHEA:24284]
Step 3 of 3: homoserine dehydrogenase (EC 1.1.1.3). Genes: Moror_10888 (V2X285)
  L-homoserine + NADP(+) = L-aspartate 4-semialdehyde + NADPH + H(+) [RHEA:15761]

Not placed at a step:
Other members. Genes: Moror_7843 (V2YEI1)
